Biotin metabolism - Comamonas sp. B21-038
KEGG pathway comb00780
Organism: Comamonas sp. B21-038 (Prokaryotes > Bacteria > Betaproteobacteria > Comamonas)
Genes are placed on KEGG's reference pathway by orthology. The organism may not use every step.
Only part of this genome's gene assignments is listed here.
Class: Metabolism > Metabolism of cofactors and vitamins

Biotin (vitamin H or vitamin B7) is the essential cofactor of biotin-dependent carboxylases, such as pyruvate carboxylase and acetyl-CoA carboxylase. Mammals cannot synthesize biotin, while in bacteria, fungi, and plants it is synthesized from pimelate thioester through different pathways. In E. coli and many organisms, pimelate thioester is derived from malonyl-ACP. The pathway starts with the methylation to malonyl-ACP methyl ester, followed by the fatty acid chain elongation cycle to form pimeloyl-ACP methyl ester, which is then demethylated to form pimeloyl-ACP. Pimeloyl-ACP is converted to biotin through the final four steps in the biotin bicyclic ring assembly, which are conserved among biotin-producing organisms. In B. subtilis, biotin is derived from pimeloyl-ACP formed by oxidative cleavage of long-chain acyl-ACPs. Some bacteria synthesize biotin from pimeloyl-CoA derived from pimelate. Biotin is covalently attached to biotin-dependent carboxylase by biotin protein ligase, also known as holocarboxylase synthase in mammals, to form an active holocarboxylase. After degradation of the biotinylated carboxylase into biocytin, it is further degraded by biotinidase to release free biotin, which is recycled in holocarboxylase synthesis. Biotin is catabolized by beta-oxidation of the valeric acid side chain or oxidation of sulfur in the heterocyclic ring.

Pimeloyl-ACP biosynthesis, BioC-BioH pathway, malonyl-ACP => pimeloyl-ACP (module M00572, partly present)
(1) Malonyl-[acyl-carrier protein] => Malonyl-[acp] methyl ester. Reaction R09543.
(2) Malonyl-[acp] methyl ester => 3-Ketoglutaryl-[acp] methyl ester. Malonyl-[acp] methyl ester + Malonyl-[acyl-carrier protein] <=> 3-Ketoglutaryl-[acp] methyl ester + CO2 + Acyl-carrier protein (R10115, EC 2.3.1.41). Catalysed by 3-oxoacyl-[acyl-carrier-protein] synthase I: fabB (MJ205_17185).
(3) 3-Ketoglutaryl-[acp] methyl ester => 3-Hydroxyglutaryl-[acp] methyl ester. 3-Ketoglutaryl-[acp] methyl ester + NADPH + H+ <=> 3-Hydroxyglutaryl-[acp] methyl ester + NADP+ (R10116, EC 1.1.1.100). Catalysed by 3-oxoacyl-[acyl-carrier protein] reductase: MJ205_05305, MJ205_05460, MJ205_06720.
(4) 3-Hydroxyglutaryl-[acp] methyl ester => Enoylglutaryl-[acp] methyl ester. 3-Hydroxyglutaryl-[acp] methyl ester <=> Enoylglutaryl-[acp] methyl ester + H2O (R10117, EC 4.2.1.59). Catalysed by 3-hydroxyacyl-[acyl-carrier-protein] dehydratase: fabZ (MJ205_05830).
(5) Enoylglutaryl-[acp] methyl ester => Glutaryl-[acp] methyl ester. Enoylglutaryl-[acp] methyl ester + NADPH + H+ <=> Glutaryl-[acp] methyl ester + NADP+ (R10118, EC 1.3.1.10). Catalysed by enoyl-[acyl-carrier protein] reductase I: fabI (MJ205_06445).
(6) Glutaryl-[acp] methyl ester => 3-Ketopimeloyl-[acp] methyl ester. Glutaryl-[acp] methyl ester + Malonyl-[acyl-carrier protein] <=> 3-Ketopimeloyl-[acp] methyl ester + CO2 + Acyl-carrier protein (R10119, EC 2.3.1.41). Catalysed by 3-oxoacyl-[acyl-carrier-protein] synthase I: fabB.
(7) 3-Ketopimeloyl-[acp] methyl ester => 3-Hydroxypimeloyl-[acp] methyl ester. 3-Ketopimeloyl-[acp] methyl ester + NADPH + H+ <=> 3-Hydroxypimeloyl-[acp] methyl ester + NADP+ (R10120, EC 1.1.1.100). Catalysed by 3-oxoacyl-[acyl-carrier protein] reductase: MJ205_05305, MJ205_05460, MJ205_06720.
(8) 3-Hydroxypimeloyl-[acp] methyl ester => Enoylpimeloyl-[acp] methyl ester. 3-Hydroxypimeloyl-[acp] methyl ester <=> Enoylpimeloyl-[acp] methyl ester + H2O (R10121, EC 4.2.1.59). Catalysed by 3-hydroxyacyl-[acyl-carrier-protein] dehydratase: fabZ.
(9) Enoylpimeloyl-[acp] methyl ester => Pimeloyl-[acyl-carrier protein] methyl ester. Enoylpimeloyl-[acp] methyl ester + NADPH + H+ <=> Pimeloyl-[acyl-carrier protein] methyl ester + NADP+ (R10122, EC 1.3.1.10). Catalysed by enoyl-[acyl-carrier protein] reductase I: fabI.
(10) Pimeloyl-[acyl-carrier protein] methyl ester => Pimeloyl-[acyl-carrier protein]. Reaction R09725.

Further reactions
Dethiobiotin => Biotin. Dethiobiotin + Sulfur donor + 2 S-Adenosyl-L-methionine + 2 e- + 2 H+ <=> Biotin + 2 L-Methionine + 2 5'-Deoxyadenosine (R01078, EC 2.8.1.6). Catalysed by biotin synthase: bioB (MJ205_08030).
